Angiotensinogen (Plasma serine protease inhibitor, SERPINA5, UniProt A7E3W0)

Organism: Bos taurus

Function:
Heparin-dependent serine protease inhibitor acting in body fluids and secretions. Inactivates serine proteases by binding irreversibly to their serine activation site. Involved in the regulation of intravascular and extravascular proteolytic activities. Plays hemostatic roles in the blood plasma. Acts as a procoagulant and proinflammatory factor by inhibiting the anticoagulant activated protein C factor as well as the generation of activated protein C factor by the thrombin/thrombomodulin complex. Acts as an anticoagulant factor by inhibiting blood coagulation factors like prothrombin, factor XI, factor Xa, plasma kallikrein and fibrinolytic enzymes such as tissue- and urinary-type plasminogen activators. In seminal plasma, inactivates several serine proteases implicated in the reproductive system. Inhibits the serpin acrosin; indirectly protects component of the male genital tract from being degraded by excessive released acrosin. Inhibits tissue-and urinary-type plasminogen activator, prostate-specific antigen and kallikrein activities; has a control on the sperm motility and fertilization. Inhibits the activated protein C-catalyzed degradation of SEMG1 and SEMG2; regulates the degradation of semenogelin during the process of transfer of spermatozoa from the male reproductive tract into the female tract. In urine, inhibits urinary-type plasminogen activator and kallikrein activities. Inactivates membrane-anchored serine proteases activities such as MPRSS7 and TMPRSS11E. Inhibits urinary-type plasminogen activator-dependent tumor cell invasion and metastasis. May also play a non-inhibitory role in seminal plasma and urine as a hydrophobic hormone carrier by its binding to retinoic acid (By similarity).

Reactions it takes part in:
Angiotensinogen => Angiotensin I; catalysed by Renin